A KEGG organism pathway
Organism: Mastomys coucha (southern multimammate mouse) (Eukaryotes > Animals > Mammals > Rodents)
Genes are placed on KEGG's reference pathway by orthology. The organism may not use every step.

Reaction sequence 1
1) Choline => Choline phosphate. ATP + Choline <=> ADP + Choline phosphate (R01021, EC 2.7.1.32). Catalysed by choline/ethanolamine kinase: Chkb (116078041), Chka (116103301).
2) Choline phosphate => CDP-choline. CTP + Choline phosphate <=> Diphosphate + CDP-choline (R01890, EC 2.7.7.15). Catalysed by choline-phosphate cytidylyltransferase: Pcyt1a (116085824), Pcyt1b (116086792).
3) CDP-choline => Phosphatidylcholine. CDP-choline + 1,2-Diacyl-sn-glycerol <=> CMP + Phosphatidylcholine (R01321, EC 2.7.8.2). Catalysed by diacylglycerol cholinephosphotransferase: Chpt1 (116076434); choline/ethanolamine phosphotransferase: Cept1 (116093262).

Reaction sequence 2
1) Phosphatidylethanolamine => Phosphatidyl-N-methylethanolamine. S-Adenosyl-L-methionine + Phosphatidylethanolamine <=> S-Adenosyl-L-homocysteine + Phosphatidyl-N-methylethanolamine (R02056, EC 2.1.1.17). Catalysed by phosphatidylethanolamine/phosphatidyl-N-methylethanolamine N-methyltransferase: Pemt (116078120).
2) Phosphatidyl-N-methylethanolamine => Phosphatidyl-N-dimethylethanolamine. S-Adenosyl-L-methionine + Phosphatidyl-N-methylethanolamine <=> S-Adenosyl-L-homocysteine + Phosphatidyl-N-dimethylethanolamine (R03424, EC 2.1.1.71). Catalysed by phosphatidylethanolamine/phosphatidyl-N-methylethanolamine N-methyltransferase: Pemt.
3) Phosphatidyl-N-dimethylethanolamine => Phosphatidylcholine. S-Adenosyl-L-methionine + Phosphatidyl-N-dimethylethanolamine <=> S-Adenosyl-L-homocysteine + Phosphatidylcholine (R01320, EC 2.1.1.71). Catalysed by phosphatidylethanolamine/phosphatidyl-N-methylethanolamine N-methyltransferase: Pemt.

Reaction sequence 3
1) Ethanolamine => Ethanolamine phosphate. ATP + Ethanolamine <=> ADP + Ethanolamine phosphate (R01468, EC 2.7.1.82). Catalysed by ethanolamine kinase: Etnk2 (116099337), Etnk1 (116099773); choline/ethanolamine kinase: Chkb, Chka.
2) Ethanolamine phosphate => CDP-ethanolamine. CTP + Ethanolamine phosphate <=> Diphosphate + CDP-ethanolamine (R02038, EC 2.7.7.14). Catalysed by ethanolamine-phosphate cytidylyltransferase: Pcyt2 (116078200).
3) CDP-ethanolamine => Phosphatidylethanolamine. CDP-ethanolamine + 1,2-Diacyl-sn-glycerol <=> CMP + Phosphatidylethanolamine (R02057, EC 2.7.8.1). Catalysed by ethanolaminephosphotransferase: Selenoi (116079809); choline/ethanolamine phosphotransferase: Cept1.

Reaction sequence 4 (genes listed for only part of it)
1) Phosphatidate => CDP-diacylglycerol. CTP + Phosphatidate <=> Diphosphate + CDP-diacylglycerol (R01799, EC 2.7.7.41). Catalysed by phosphatidate cytidylyltransferase: Cds1 (116067977), Cds2 (116090974).
2) CDP-diacylglycerol => Phosphatidylserine. Reaction R01800. No gene is listed for this step.
3) Phosphatidylserine => Phosphatidylethanolamine. Phosphatidylserine <=> Phosphatidylethanolamine + CO2 (R02055, EC 4.1.1.65). Catalysed by phosphatidylserine decarboxylase: Pisd (116069781).

Further reactions
Choline => Acetylcholine. Acetyl-CoA + Choline <=> CoA + Acetylcholine (R01023, EC 2.3.1.6). Catalysed by choline O-acetyltransferase: Chat (116084493).
Acetylcholine => Choline. Acetylcholine + H2O <=> Choline + Acetate (R01026, EC 3.1.1.7). Catalysed by acetylcholinesterase: Ache (116068587).
Choline phosphate => Choline. Choline phosphate + H2O <=> Choline + Orthophosphate (R06871, EC 3.1.3.75). Catalysed by phosphoethanolamine/phosphocholine phosphatase: Phospho1 (116078181).
Phosphatidylcholine => Phosphatidate. Phosphatidylcholine + H2O <=> Phosphatidate + Choline (R01310, EC 3.1.4.4). Catalysed by phospholipase D1/2: Pld2 (116079039), Pld1 (116095022); phospholipase D3/4: Pld4 (116080525), Pld3 (116101887).
Phosphatidate => 1,2-Diacyl-sn-glycerol. Phosphatidate + H2O <=> 1,2-Diacyl-sn-glycerol + Orthophosphate (R02239, EC 3.1.3.4). Catalysed by phospholipid phosphatase: Plpp2 (116075807), Plpp1 (116083513), Plpp3 (116096330); phosphatidate phosphatase LPIN: Lpin1 (116079783), Lpin2 (116088895), Lpin3 (116091323); diacylglycerol diphosphate phosphatase / phosphatidate phosphatase: Plpp5 (116069061), Plpp4 (116103069).
1,2-Diacyl-sn-glycerol => Phosphatidate. ATP + 1,2-Diacyl-sn-glycerol <=> ADP + Phosphatidate (R02240, EC 2.7.1.107). Catalysed by diacylglycerol kinase (ATP): Dgkq (116068103), Dgka (116075962), Dgke (116076851), Dgkb (116079750), Dgkh (116085078), Dgkg (116085747), Dgkd (116088727), Dgkz (116090489), Dgkk (116090912), Dgki (116098733).
Phosphatidylcholine => 1-Acyl-sn-glycero-3-phosphocholine. Phosphatidylcholine + H2O <=> 1-Acyl-sn-glycero-3-phosphocholine + Fatty acid (R01315, EC 3.1.1.4). Catalysed by secretory phospholipase A2: Pla2g3 (116070520), Pla2g1b (116070835), Pla2g12b (116074363), 116085596, Pla2g12a (116093782), Pla2g2e (116095624), Pla2g2c (116096907), Pla2g2f (116096908), Pla2g2d (116096909), Pla2g5 (116096911), Pla2g2a (116096913); phospholipase B1, membrane-associated: Plb1 (116080018); cytosolic phospholipase A2: Pla2g4b (116090743), Pla2g4e (116090754), Pla2g4f (116090758), Pla2g4d (116090760), Pla2g4c (116100272), Pla2g4a (116100719); calcium-independent phospholipase A2: Pla2g6 (116075844); HRAS-like suppressor 3: 116103494.
1-Acyl-sn-glycero-3-phosphocholine => Phosphatidylcholine. Acyl-CoA + 1-Acyl-sn-glycero-3-phosphocholine <=> CoA + Phosphatidylcholine (R01318, EC 2.3.1.23). Catalysed by lysophosphatidylcholine acyltransferase / lyso-PAF acetyltransferase: Lpcat2 (116069869), 116070787, Lpcat1 (116083122); lysophospholipid acyltransferase: Lpcat4 (116090637); lysophospholipid acyltransferase 5: Lpcat3 (116099567).
Phosphatidylcholine => 2-Acyl-sn-glycero-3-phosphocholine. Phosphatidylcholine + H2O <=> 2-Acyl-sn-glycero-3-phosphocholine + Fatty acid (R01316, EC 3.1.1.32). Catalysed by HRAS-like suppressor 3: 116103494.
Phosphatidylcholine => 1-Acyl-sn-glycero-3-phosphocholine. Phosphatidylcholine + Sterol <=> 1-Acyl-sn-glycero-3-phosphocholine + Steryl ester (R02114, EC 2.3.1.43). Catalysed by lecithin-cholesterol acyltransferase: Lcat (116070084).
1-Acyl-sn-glycero-3-phosphocholine => sn-Glycero-3-phosphocholine. 1-Acyl-sn-glycero-3-phosphocholine + H2O <=> sn-Glycero-3-phosphocholine + Fatty acid (R02746, EC 3.1.1.5). Catalysed by lysophospholipase I: Lypla1 (116088132); lysophospholipase III: Pla2g15 (116067878); phospholipase B1, membrane-associated: Plb1; lysophospholipid hydrolase: Pnpla6 (116068830), Pnpla7 (116089791).
sn-Glycero-3-phosphocholine => sn-Glycerol 3-phosphate + Choline. sn-Glycero-3-phosphocholine + H2O <=> Choline + sn-Glycerol 3-phosphate (R01030, EC 3.1.4.2). Catalysed by glycerophosphocholine phosphodiesterase GPCPD1: Gpcpd1 (116090982); glycerophosphocholine phosphodiesterase: Gdpd5 (116102622).
sn-Glycerol 3-phosphate <=> Glycerone phosphate. sn-Glycerol 3-phosphate + NAD+ <=> Glycerone phosphate + NADH + H+ (R00842, EC 1.1.1.8). Catalysed by glycerol-3-phosphate dehydrogenase (NAD+): Gpd1l (116072904), Gpd1 (116079718), 116097418.
Glycerone phosphate => Acylglycerone phosphate. Acyl-CoA + Glycerone phosphate <=> CoA + Acylglycerone phosphate (R01013, EC 2.3.1.42). Catalysed by glyceronephosphate O-acyltransferase: Gnpat (116070404).
1-Acyl-sn-glycerol 3-phosphate => Phosphatidate. Phosphatidate + CoA <=> 1-Acyl-sn-glycerol 3-phosphate + Acyl-CoA (R02241, EC 2.3.1.51). Catalysed by lysophosphatidate acyltransferase: Agpat1 (116075332), Agpat2 (116089858); lysocardiolipin and lysophospholipid acyltransferase: Lclat1 (116081175); lysophospholipid acyltransferase 1/2: Mboat2 (116080590), Mboat1 (116081922); lysophosphatidic acid acyltransferase / lysophosphatidylinositol acyltransferase: Agpat3 (116075518), Agpat4 (116079211); lysophosphatidiate acyltransferase: Agpat5 (116068988).
sn-Glycerol 3-phosphate <=> Glycerone phosphate. sn-Glycerol 3-phosphate + FAD <=> Glycerone phosphate + FADH2 (R00848, EC 1.1.5.3). Catalysed by glycerol-3-phosphate dehydrogenase: Gpd2 (116090189).
sn-Glycerol 3-phosphate => 1-Acyl-sn-glycerol 3-phosphate. sn-Glycerol 3-phosphate + Acyl-CoA <=> 1-Acyl-sn-glycerol 3-phosphate + CoA (R00851, EC 2.3.1.15). Catalysed by glycerol-3-phosphate O-acyltransferase 1/2: Gpat2 (116090879), Gpam (116104015); glycerol-3-phosphate O-acyltransferase 3/4: Gpat3 (116067966), Gpat4 (116069022).
CDP-glycerol => sn-Glycerol 3-phosphate. CDP-glycerol + H2O <=> CMP + sn-Glycerol 3-phosphate (R00855, EC 3.6.1.16). Catalysed by manganese-dependent ADP-ribose/CDP-alcohol diphosphatase: Adprm (116077456).
Phosphatidylcholine => Phosphatidylserine. Phosphatidylcholine + L-Serine <=> Phosphatidylserine + Choline (R07377). Catalysed by phosphatidylserine synthase 1: Ptdss1 (116081421).
Phosphatidylserine => 2-Acyl-sn-glycero-3-phosphoserine. Phosphatidylserine + H2O <=> 2-Acyl-sn-glycero-3-phosphoserine + Fatty acid (R04034, EC 3.1.1.111, 3.1.1.32). Catalysed by phosphatidylserine sn-1 acylhydrolase: Pla1a (116085898); HRAS-like suppressor 3: 116103494.
2-Acyl-sn-glycero-3-phosphocholine => sn-Glycero-3-phosphocholine. 2-Acyl-sn-glycero-3-phosphocholine + H2O <=> sn-Glycero-3-phosphocholine + Fatty acid (R02747, EC 3.1.1.5). Catalysed by lysophospholipase II: Lypla2 (116096855); phospholipase B1, membrane-associated: Plb1; lysophospholipid hydrolase: Pnpla6, Pnpla7.
Phosphatidylethanolamine => Phosphatidate. Phosphatidylethanolamine + H2O <=> Ethanolamine + Phosphatidate (R02051, EC 3.1.4.4). Catalysed by phospholipase D1/2: Pld2, Pld1; phospholipase D3/4: Pld4, Pld3.
Phosphatidylethanolamine => Ethanolamine phosphate + 1,2-Diacyl-sn-glycerol. Phosphatidylethanolamine + H2O <=> 1,2-Diacyl-sn-glycerol + Ethanolamine phosphate (R02052, EC 3.1.4.62). Catalysed by sphingomyelin synthase / ceramide phosphoethanolamine synthase / phosphatidylethanolamine phospholipase C: Sgms2 (116093796), Sgms1 (116103734); ceramide phosphoethanolamine synthase / phosphatidylethanolamine phospholipase C: Samd8 (116084259).
Ethanolamine phosphate => Acetaldehyde. Ethanolamine phosphate + H2O <=> Acetaldehyde + Ammonia + Orthophosphate (R00748, EC 4.2.3.2). Catalysed by ethanolamine-phosphate phospho-lyase: Etnppl (116094324).
Ethanolamine phosphate => Ethanolamine. Ethanolamine phosphate + H2O <=> Ethanolamine + Orthophosphate (R06870, EC 3.1.3.75). Catalysed by phosphoethanolamine/phosphocholine phosphatase: Phospho1.
Phosphatidylethanolamine => 1-Acyl-sn-glycero-3-phosphoethanolamine. Phosphatidylethanolamine + H2O <=> 1-Acyl-sn-glycero-3-phosphoethanolamine + Fatty acid (R02053, EC 3.1.1.4). Catalysed by secretory phospholipase A2: Pla2g3, Pla2g1b, Pla2g12b, 116085596, Pla2g12a, Pla2g2e, Pla2g2c, Pla2g2f, Pla2g2d, Pla2g5, Pla2g2a; phospholipase B1, membrane-associated: Plb1; cytosolic phospholipase A2: Pla2g4b, Pla2g4e, Pla2g4f, Pla2g4d, Pla2g4c, Pla2g4a; calcium-independent phospholipase A2: Pla2g6; HRAS-like suppressor 3: 116103494.
1-Acyl-sn-glycero-3-phosphoethanolamine => sn-Glycero-3-phosphoethanolamine. 1-Acyl-sn-glycero-3-phosphoethanolamine + H2O <=> Fatty acid + sn-Glycero-3-phosphoethanolamine (R03416, EC 3.1.1.5). Catalysed by lysophospholipase I: Lypla1; phospholipase B1, membrane-associated: Plb1; lysophospholipid hydrolase: Pnpla6, Pnpla7.
sn-Glycero-3-phosphoethanolamine => Ethanolamine + sn-Glycerol 3-phosphate. sn-Glycero-3-phosphoethanolamine + H2O <=> Ethanolamine + sn-Glycerol 3-phosphate (R01470, EC 3.1.4.2). Catalysed by glycerophosphocholine phosphodiesterase GPCPD1: Gpcpd1; glycerophosphocholine phosphodiesterase: Gdpd5.
1-Acyl-sn-glycero-3-phosphoethanolamine => Phosphatidylethanolamine. Phosphatidylethanolamine + CoA <=> 1-Acyl-sn-glycero-3-phosphoethanolamine + Acyl-CoA (R04480, EC 2.3.1.23). Catalysed by lysophospholipid acyltransferase: Lpcat4; lysophospholipid acyltransferase 5: Lpcat3; lysophospholipid acyltransferase 1/2: Mboat2, Mboat1.
Phosphatidylethanolamine => 2-Acyl-sn-glycero-3-phosphoethanolamine. Phosphatidylethanolamine + H2O <=> 2-Acyl-sn-glycero-3-phosphoethanolamine + Fatty acid (R02054, EC 3.1.1.32). Catalysed by HRAS-like suppressor 3: 116103494.
2-Acyl-sn-glycero-3-phosphoethanolamine => sn-Glycero-3-phosphoethanolamine. 2-Acyl-sn-glycero-3-phosphoethanolamine + H2O <=> Fatty acid + sn-Glycero-3-phosphoethanolamine (R03417, EC 3.1.1.5). Catalysed by lysophospholipase II: Lypla2; phospholipase B1, membrane-associated: Plb1; lysophospholipid hydrolase: Pnpla6, Pnpla7.
Phosphatidylethanolamine => Phosphatidylserine. Phosphatidylethanolamine + L-Serine <=> Phosphatidylserine + Ethanolamine (R07376, EC 2.7.8.29). Catalysed by phosphatidylserine synthase 2: Ptdss2 (116103204).
CDP-diacylglycerol => Phosphatidylglycerophosphate. CDP-diacylglycerol + sn-Glycerol 3-phosphate <=> CMP + Phosphatidylglycerophosphate (R01801, EC 2.7.8.5). Catalysed by CDP-diacylglycerol---glycerol-3-phosphate 3-phosphatidyltransferase: Pgs1 (116079148).
CDP-diacylglycerol + Phosphatidylglycerol => Cardiolipin. Phosphatidylglycerol + CDP-diacylglycerol <=> Cardiolipin + CMP (R02030, EC 2.7.8.41). Catalysed by cardiolipin synthase (CMP-forming): Crls1 (116090989).
Monolysocardiolipin => Cardiolipin. Acyl-CoA + Monolysocardiolipin <=> CoA + Cardiolipin (R09037, EC 2.3.1.-). Catalysed by monolysocardiolipin acyltransferase: Tafazzin (116086191); lysocardiolipin and lysophospholipid acyltransferase: Lclat1.
CDP-diacylglycerol => 1-Phosphatidyl-D-myo-inositol. CDP-diacylglycerol + myo-Inositol <=> CMP + 1-Phosphatidyl-D-myo-inositol (R01802, EC 2.7.8.11). Catalysed by CDP-diacylglycerol--inositol 3-phosphatidyltransferase: 116097409, Cdipt (116102990).
1-Acylglycerophosphoinositol => 1-Phosphatidyl-D-myo-inositol. Acyl-CoA + 1-Acylglycerophosphoinositol <=> CoA + 1-Phosphatidyl-D-myo-inositol (R09034, EC 2.3.1.-). Catalysed by lysocardiolipin and lysophospholipid acyltransferase: Lclat1; lysophospholipid acyltransferase 7: Mboat7 (116101521); lysophosphatidic acid acyltransferase / lysophosphatidylinositol acyltransferase: Agpat3, Agpat4.
1-Acyl-sn-glycero-3-phosphoserine => Phosphatidylserine. Acyl-CoA + 1-Acyl-sn-glycero-3-phosphoserine <=> CoA + Phosphatidylserine (R09035, EC 2.3.1.-). Catalysed by lysophospholipid acyltransferase: Lpcat4; lysophospholipid acyltransferase 5: Lpcat3; lysophospholipid acyltransferase 1/2: Mboat2, Mboat1.
1-Acyl-sn-glycero-3-phosphoglycerol => Phosphatidylglycerol. Acyl-CoA + 1-Acyl-sn-glycero-3-phosphoglycerol <=> CoA + Phosphatidylglycerol (R09036, EC 2.3.1.-). Catalysed by lysophosphatidylcholine acyltransferase / lyso-PAF acetyltransferase: Lpcat2, 116070787, Lpcat1; lysophospholipid acyltransferase: Lpcat4; lysocardiolipin and lysophospholipid acyltransferase: Lclat1; lysophosphatidylglycerol acyltransferase 1: Lpgat1 (116068939).

The pathway described above: Glycerophospholipid metabolism - Mastomys coucha (southern multimammate mouse)
KEGG pathway mcoc00564
Class: Metabolism > Lipid metabolism

Modules complete in this genome
Phosphatidylcholine (PC) biosynthesis, choline => PC (M00090)
Phosphatidylcholine (PC) biosynthesis, PE => PC (M00091)
Phosphatidylethanolamine (PE) biosynthesis, ethanolamine => PE (M00092)
